Organism: Cloacibacterium normanense. Proteins placed by automatic annotation (unreviewed entries).

Sub-pathway: N(2)-acetyl-L-ornithine from L-glutamate
Step 2 of 4: acetylglutamate kinase (EC 2.7.2.8). Genes: argB (BHF72_1231, A0A1E5UHG7)
  N-acetyl-L-glutamate + ATP = N-acetyl-L-glutamyl 5-phosphate + ADP [RHEA:14629]
Step 3 of 4: N-acetyl-gamma-glutamyl-phosphate reductase (EC 1.2.1.38). Genes: argC (BHF72_1234, A0A1E5UHC4)
  N-acetyl-L-glutamate 5-semialdehyde + phosphate + NADP(+) = N-acetyl-L-glutamyl 5-phosphate + NADPH + H(+) [RHEA:21588]

Sub-pathway: carbamoyl phosphate from bicarbonate
Step 1 of 1: carbamoyl-phosphate synthase (glutamine-hydrolyzing) (EC 6.3.5.5). Genes: carA (BHF72_1081, A0A1E5UHG6)
  hydrogencarbonate + L-glutamine + 2 ATP + H2O = carbamoyl phosphate + L-glutamate + 2 ADP + phosphate + 2 H(+) [RHEA:18633]
  L-glutamine + H2O = L-glutamate + NH4(+) [RHEA:15889]
Step 1 of 1: carbamoyl-phosphate synthase (glutamine-hydrolyzing) (EC 6.3.5.5); carbamoyl-phosphate synthase (ammonia) (EC 6.3.4.16). Genes: carB (BHF72_1080, A0A1E5UHJ0)
  hydrogencarbonate + L-glutamine + 2 ATP + H2O = carbamoyl phosphate + L-glutamate + 2 ADP + phosphate + 2 H(+) [RHEA:18633]
  hydrogencarbonate + NH4(+) + 2 ATP = carbamoyl phosphate + 2 ADP + phosphate + 2 H(+) [RHEA:18029]

Sub-pathway: L-arginine from L-ornithine and carbamoyl phosphate
Step 3 of 3: argininosuccinate lyase (EC 4.3.2.1). Genes: argH (BHF72_1229, A0A1E5UHA4)
  2-(N(omega)-L-arginino)succinate = fumarate + L-arginine [RHEA:24020]

Not placed at a step:
Member: N-succinylornithine carbamoyltransferase (EC 2.1.3.11). Genes: argF' (BHF72_1232, A0A1E5UHC2)
  N(2)-succinyl-L-ornithine + carbamoyl phosphate = N(2)-succinyl-L-citrulline + phosphate + H(+) [RHEA:25884]
Other members. Genes: argG (BHF72_1235, A0A1E5UH87)

Pathway: L-arginine biosynthesis (amino-acid biosynthesis) in Cloacibacterium normanense.
